A KEGG organism pathway
Organism: Oryzias latipes (Japanese medaka) (Eukaryotes > Animals > Fishes > other Teleostei)
Derived from the reference map by orthology, which does not show that the pathway is active here.

[Genes]
* ampd3b (101159911): AMP deaminase 3 isoform X2 [K01490; EC 3.5.4.6]
* ampd3a (101163888): AMP deaminase 3 [K01490; EC 3.5.4.6]
* ampd2b (101164309): AMP deaminase 2 isoform X1 [K01490; EC 3.5.4.6]
* ampd2a (101167198): AMP deaminase 2 isoform X3 [K01490; EC 3.5.4.6]
* ampd1 (101172409): AMP deaminase 1 isoform X1 [K01490; EC 3.5.4.6]
* atp1b3a (101157248): sodium/potassium-transporting ATPase subunit beta-3 [K01540]
* atp1b4 (101161164): protein ATP1B4 [K01540]
* atp1b1a (101164636): sodium/potassium-transporting ATPase subunit beta-233 [K01540]
* atp1b1b (101166353): sodium/potassium-transporting ATPase subunit beta-233-like [K01540]
* atp1b2b (101166489): sodium/potassium-transporting ATPase subunit beta-2 isoform X1 [K01540]
* eno1b (101159663): alpha-enolase-like [K01689; EC 4.2.1.11]
* eno1a (101163325): enolase isoform X1 [K01689; EC 4.2.1.11]
* eno2 (101165077): gamma-enolase [K01689; EC 4.2.1.11]
* eno2 (101175265): gamma-enolase [K01689; EC 4.2.1.11]
* fmn2a (101164834): formin-2 isoform X1 [K02184]
* fmn2 (101170259): formin-2 isoform X1 [K02184]
* 101155891: disheveled-associated activator of morphogenesis 1 [K04512]
* daam2 (101171211): disheveled-associated activator of morphogenesis 2 [K04512]
* daam1b (101174553): disheveled-associated activator of morphogenesis 1 isoform X1 [K04512]
* 101156126: thrombospondin-2 isoform X1 [K04659]
* comp (101160307): cartilage oligomeric matrix protein isoform X1 [K04659]
* thbs4a (101162687): thrombospondin-4-B [K04659]
* thbs3a (101163438): thrombospondin-3a [K04659]
* thbs4b (101168881): thrombospondin-4-B [K04659]
* thbs2a (101175102): thrombospondin-2 isoform X1 [K04659]
* dcn (101170066): decorin [K04660]
* lama2 (101172376): laminin, alpha 1/2 [K05637]
* actb2 (100049433): actin, cytoplasmic 1 [K05692]
* 101155523: actin, cytoplasmic [K05692]
* 101155777: actin-15A [K05692]
* 101156021: actin, clone 302-like isoform X1 [K05692]
* actb1 (101168921): actin, cytoplasmic 2 [K05692]
* 101169951: actin, cytoplasmic-like [K05692]
* 101173070: actin, cytoplasmic 3-like [K05692]
* vcl (101170227): vinculin isoform X1 [K05700]
* 101172101: vinculin isoform X3 [K05700]
* fn1a (100529198): fibronectin-1 precursor [K05717]
* itgb1a (101175441): integrin beta-1 isoform X1 [K05719]
* myl1 (101167500): myosin light chain 1, skeletal muscle isoform [K05738]
* diaph1 (101169616): protein diaphanous homolog 1 isoform X1 [K05740]
* diaph2 (101156584): protein diaphanous homolog 2 isoform X1 [K05741]
* diaph3 (101155017): protein diaphanous homolog 3 isoform X1 [K05745]
* 101171215: troponin C, slow skeletal and cardiac muscles [K05865]
* tnnc1a (101174831): troponin C, slow skeletal and cardiac muscles [K05865]
* sptan1 (101172004): spectrin alpha chain, non-erythrocytic 1 isoform X4 [K06114]
* sptbn4a (101156427): spectrin beta chain, non-erythrocytic 4-like [K06115]
* 101159770: spectrin beta chain, non-erythrocytic 1 isoform X1 [K06115]
* 101164035: spectrin beta chain, non-erythrocytic 1-like isoform X1 [K06115]
* sptbn4b (101164240): spectrin beta chain, non-erythrocytic 4 isoform X1 [K06115]
* col1a1a (100144368): collagen type I alpha [K06236]
* col1a1b (101162163): collagen type I alpha [K06236]
* col1a2 (105355091): collagen type I alpha [K06236]
* col4a1 (100415780): collagen alpha-1(IV) chain precursor [K06237]
* col4a4 (101158660): collagen alpha-4(IV) chain isoform X1 [K06237]
* agrn (101156494): agrin [K06254]
* hspg2 (101159991): basement membrane-specific heparan sulfate proteoglycan core protein [K06255]
* dag1 (101165049): dystroglycan 1 [K06265]
* 101165732: dystroglycan 1 [K06265]
* tln1 (101157630): talin [K06271]
* tln2b (101167954): talin [K06271]
* tln2a (101173776): talin [K06271]
* zyx (101168650): zyxin [K06273]
* itga1 (101159685): integrin alpha-1 isoform X1 [K06480]
* itga2.2 (101174027): integrin alpha-2 [K06481]
* itga3b (101157734): integrin alpha-3 isoform X2 [K06482]
* itga4 (101166094): integrin alpha-4 [K06483]
* itga5 (101158275): integrin alpha-5-like [K06484]
* 101170341: integrin alpha-5 [K06484]
* itga6a (101160120): integrin alpha-6 isoform X1 [K06485]
* 101167322: integrin alpha-6 isoform X2 [K06485]
* 101172910: integrin alpha-6 [K06485]
* itgav (101174307): integrin alpha-V [K06487]
* itgb3b (101161193): integrin beta-3 [K06493]
* itgb3a (101168465): integrin beta-3 [K06493]
* itgb4 (101158429): integrin beta-4 isoform X1 [K06525]
* itga7 (101161550): integrin alpha 7 [K06583]
* itga8 (101164748): integrin alpha-8 [K06584]
* itga9 (101161001): integrin alpha-9 [K06585]
* itga10 (101157085): integrin alpha 10 [K06586]
* itga11a (101167187): integrin alpha 11 [K06587]
* 101169424: integrin alpha 11 [K06587]
* itgb5 (101165543): integrin beta-5 isoform X1 [K06588]
* itgb6 (101157680): integrin beta 6 [K06589]
* itgb8 (101167379): integrin beta-8 [K06591]
* fbn1 (101171649): fibrillin 1 [K06825]
* nid1a (101170046): nidogen (entactin) [K06826]
* 101171549: nidogen (entactin) [K06826]
* nid2a (101173773): nidogen (entactin) [K06826]
* dsc2l (101165005): desmocollin 2 [K07601]
* vim (101163931): vimentin [K07606]
* vimr1 (105354075): desmin [K07606]
* desma (101166836): desmin [K07610]
* 101174730: desmin [K07610]
* lmnb2 (101158263): lamin-B2 [K07611]
* bgnb (101159012): biglycan [K08118]
* col9a1a (101163140): collagen alpha-1(IX) chain [K08131]
* col9a2 (101164656): collagen alpha-2(IX) chain [K08131]
* capn3a (101157263): calpain-3 isoform X1 [K08573; EC 3.4.22.54]
* capn3b (101169329): calpain-3 isoform X1 [K08573; EC 3.4.22.54]
* ank2a (101168180): ankyrin-2 isoform X1 [K09255]
* 101165834: ankyrin-3 isoform X1 [K09259]
* 101172448: ankyrin-3-like isoform X1 [K09259]
* tpm1 (101168205): tropomyosin alpha-1 chain isoform X1 [K09290]
* 101168689: tropomyosin alpha-3 chain isoform X2 [K09290]
* tpm3 (101175579): tropomyosin alpha-3 chain [K09290]
* csrp1a (101156168): cysteine and glycine-rich protein 2 [K09377]
* csrp1b (101156811): cysteine and glycine-rich protein 1 [K09377]
* csrp2 (101171714): cysteine and glycine-rich protein 2 [K09377]
* csrp3 (101173372): cysteine and glycine-rich protein 3 [K09377]
* jupa (101173369): junction plakoglobin [K10056]
* myl2a (101155507): myosin regulatory light chain 2, ventricular/cardiac muscle isoform-like [K10351]
* myl2b (101162219): myosin regulatory light chain 2, ventricular/cardiac muscle isoform [K10351]
* 101154782: myosin-10 isoform X1 [K10352]
* myh9 (101164562): myosin-9 isoform X1 [K10352]
* myh11a (101164959): myosin-11 isoform X2 [K10352]
* 101165201: myosin-9 isoform X2 [K10352]
* 101165692: myosin-10 isoform X1 [K10352]
* 101172658: myosin-11 isoform X1 [K10352]
* capza1b (101159261): F-actin-capping protein subunit alpha-1 [K10364]
* capza2 (101162270): F-actin-capping protein subunit alpha-2 [K10364]
* capzb (101167528): F-actin-capping protein subunit beta isoform X1 [K10365]
* dmd (101167685): dystrophin isoform X2 [K10366]
* tmod4 (101166163): tropomodulin-4 [K10370]
* tmod1 (101169542): tropomodulin-1 isoform X1 [K10370]
* tmod2 (101175631): tropomodulin-3 isoform X2 [K10370]
* tnni1a (101156408): troponin I, slow skeletal muscle-like [K10371]
* tnni1b (101156569): troponin I, slow skeletal muscle [K10371]
* 101161235: troponin I, cardiac muscle [K10371]
* 101167333: troponin I, slow skeletal muscle [K10371]
* 101172654: troponin I, slow skeletal muscle [K10371]
* 101172899: troponin I, slow skeletal muscle isoform X1 [K10371]
* 101156775: troponin T, slow skeletal muscle-like isoform X2 [K10372]
* tnnt1 (101166305): troponin T, slow skeletal muscle isoform X1 [K10372]
* tpma (101164789): tropomyosin alpha-1 chain isoform X1 [K10373]
* tpm2 (101172748): tropomyosin beta chain isoform X1 [K10374]
* tpm4a (101160801): tropomyosin alpha-4 chain isoform X1 [K10375]
* tpm4b (101167740): tropomyosin alpha-1 chain isoform X1 [K10375]
* dspa (101165763): desmoplakin isoform X1 [K10381]
* macf1b (101157521): plectin [K10388]
* 101171577: troponin C, skeletal muscle [K12042]
* tnnc2.2 (101171829): troponin C, skeletal muscle [K12042]
* tnni2a.1 (101155425): troponin I, fast skeletal muscle [K12043]
* 101155682: troponin I, fast skeletal muscle [K12043]
* 101155923: troponin I, fast skeletal muscle [K12043]
* 101156490: troponin I, fast skeletal muscle [K12043]
* 101156888: troponin I, fast skeletal muscle [K12043]
* 101158987: troponin T, cardiac muscle isoforms isoform X1 [K12045]
* tnnt2d (101160231): troponin T, cardiac muscle isoforms [K12045]
* 101170422: troponin T, cardiac muscle isoforms isoform X1 [K12045]
* tnnt2a (105354378): troponin T, cardiac muscle-like isoform X1 [K12045]
* tnnt3a (101157127): troponin T, fast skeletal muscle isoforms isoform X4 [K12046]
* 101159792: troponin T, fast skeletal muscle isoforms isoform X1 [K12046]
* acta1b (100049431): actin, alpha skeletal muscle [K12314]
* acta1a (101159887): actin, alpha cardiac [K12314]
* 101161456: actin, alpha cardiac [K12314]
* actc1b (101170382): actin, alpha cardiac [K12314]
* mybpc1 (101173756): myosin-binding protein C, slow-type isoform X1 [K12557]
* mybpc2b (101158891): myosin-binding protein C, fast-type isoform X1 [K12558]
* mybpc2a (101164059): myosin-binding protein C, fast-type isoform X1 [K12558]
* sgcd (105355708): delta-sarcoglycan [K12563]
* sgcg (101156269): gamma-sarcoglycan [K12564]
* sgca (101161925): alpha-sarcoglycan [K12565]
* sgcb (101174654): beta-sarcoglycan [K12566]
* 101159719: titin [K12567; EC 2.7.11.1]
* ttn.2 (101168333): titin isoform X1 [K12567; EC 2.7.11.1]
* mybpc3 (101167858): myosin-binding protein C, cardiac-type [K12568]
* emd (101156167): emerin [K12569]
* 101160250: lamin-A isoform X1 [K12641]
* lmna (101162240): lamin [K12641]
* lmnl3 (101168604): lamin-L(III) [K12641]
* pkp2 (101170562): plakophilin 2 [K12642]
* myl13 (101157250): myosin light chain 3 [K12749]
* 101156903: myosin light chain 4 [K12750]
* myl7 (100271916): myosin regulatory light chain 2, atrial isoform [K12754]
* myl9b (101167032): myosin regulatory light polypeptide 9 [K12755]
* mylpfa (100049525): myosin regulatory light chain 2, skeletal muscle isoform [K12758]
* mylpfb (101169321): myosin regulatory light chain 2, skeletal muscle isoform [K12758]
* 101155872: four and a half LIM domains protein 1 [K14365]
* fhl1a (101165816): four and a half LIM domains protein 1 [K14365]
* fhl2a (101169645): four and a half LIM domains protein 2 [K14380]
* 101156278: syndecan-2-B [K16336]
* sdc2 (101169622): syndecan-2-A [K16336]
* sdc3 (101155863): syndecan-3 [K16337]
* sdc4 (101162518): syndecan-4 isoform X2 [K16338]
* 101171049: uncharacterized protein LOC101171049 [K16338]
* thbs1b (100302438): thrombospondin-1a precursor [K16857]
* thbs1 (100302441): thrombospondin-1 precursor [K16857]
* fbln1 (101160948): fibulin-1 [K17307]
* obscna (101169188): obscurin isoform X1 [K17531; EC 2.7.11.1]
* obscnb (101175437): obscurin isoform X1 [K17531; EC 2.7.11.1]
* 100125526: myosin-7 [K17751]
* vmhc (100415781): ventricular myosin heavy chain [K17751]
* 101156287: myosin-6 [K17751]
* 101157595: myosin-7 [K17751]
* 101164097: myosin-7 [K17751]
* neb (101158732): nebulin [K18267]
* lbr (101159885): lamin-B receptor isoform X1 [K19532; EC 1.3.1.70]
* col5a3a (101162214): collagen alpha-1(XI) chain isoform X2 [K19721]
* myot (101156335): myotilin isoform X1 [K19875]
* tcap (101159505): telethonin [K19879]
* actn3b (101158802): alpha-actinin-3 [K21073]
* actn2b (101164086): alpha-actinin-2 [K21073]
* ankrd1a (101174046): ankyrin repeat domain-containing protein 1 [K21433]
* syne3 (101171711): nesprin-3 [K21761]
* mypn (101175503): myopalladin isoform X1 [K22028]
* lmod3 (101166225): leiomodin-3 [K22030]
* lmod1b (101167029): leiomodin-1 [K22030]
* lmod2b (101169081): leiomodin-2 [K22030]
* sspn (101155427): sarcospan [K22194]
* fbn3 (101168694): fibrillin 2/3 [K23342]
* pdlim1 (101156764): PDZ and LIM domain protein 1/2/3/4 [K23353]
* pdlim3 (101158506): PDZ and LIM domain protein 1/2/3/4 [K23353]
* pdlim4 (101166681): PDZ and LIM domain protein 1/2/3/4 [K23353]
* pdlim2 (101171087): PDZ and LIM domain protein 1/2/3/4 [K23353]
* sptbn2 (101155789): spectrin beta chain, non-erythrocytic 1 isoform X1 [K23932]
* fmnl2b (101160379): formin-like protein 2 isoform X1 [K23957]
* fmnl1b (101165675): formin-like protein 1 isoform X2 [K23957]
* fmnl3 (101171244): formin-like protein 3 isoform X1 [K23957]
* fmnl2a (101172369): formin-like protein 2 isoform X1 [K23957]
* fmnl1a (101173149): formin-like protein 1 [K23957]
* 101164771: inverted formin-2 [K23958]
* inf2 (101173754): inverted formin-2 isoform X1 [K23958]
* snta1 (101165472): alpha-syntrophin [K24063]
* sntb1 (101157244): beta-syntrophin [K24064]
* sntb2 (101175564): beta-syntrophin [K24064]
* synpo2a (101166338): synaptopodin-2 [K24066]
* mmyhemb1 (100125430): myosin heavy chain [K24220]
* 100125431: myosin heavy chain, fast skeletal muscle [K24220]
* mmyhl1 (100125433): myosin heavy chain [K24220]
* mmyhl2 (100125434): myosin heavy chain larval type 2 [K24220]
* 101158168: myosin heavy chain, fast skeletal muscle-like [K24220]
* 101158198: myosin heavy chain, fast skeletal muscle [K24220]
* 101160310: myosin heavy chain, fast skeletal muscle [K24220]
* 101163414: myosin heavy chain, fast skeletal muscle [K24220]
* 101163631: myosin heavy chain, fast skeletal muscle-like [K24220]
* 101163661: myosin heavy chain, fast skeletal muscle-like [K24220]
* 101163903: myosin heavy chain, fast skeletal muscle [K24220]
* 101164699: myosin heavy chain, fast skeletal muscle [K24220]
* 110015468: myosin heavy chain, fast skeletal muscle-like [K24220]
* 111947749: myosin heavy chain, fast skeletal muscle-like [K24220]
* 101165822: four and a half LIM domains protein 3 [K24414]
* fhl3a (101174533): four and a half LIM domains protein 3 [K24414]
* nrap (101161442): nebulin-related-anchoring protein [K24421]
* mybpha (101155928): myosin-binding protein H-like isoform X1 [K24494]
* myom1a (101161583): myomesin-1 isoform X1 [K24495]
* myom2a (101162657): myomesin-2 isoform X1 [K24495]
* myom1b (101163210): myomesin-1 isoform X1 [K24495]
* 101166998: nebulin-like isoform X6 [K25865]
* 101156260: myozenin-2 isoform X2 [K26050]
* myoz1a (101158792): myozenin-1 [K26050]
* myoz2a (101165521): myozenin-2 [K26050]
* myoz1b (101169569): myozenin-1 isoform X1 [K26050]
* myoz2b (101170393): myozenin-2 isoform X2 [K26050]
* dtna (101173504): dystrobrevin alpha [K26998]
* sgce (101175415): epsilon-sarcoglycan [K27061]
* sgcz (101162429): zeta-sarcoglycan [K27062]
* 101164098: zeta-sarcoglycan [K27062]
* ckmb (101163677): creatine kinase M-type [K27382; EC 2.7.3.2]
* flnc (101165476): filamin-C [K27393]
* 101166705: filamin-C isoform X1 [K27393]
* tmem43 (101173203): transmembrane protein 43 [K27488]

This pathway is Cytoskeleton in muscle cells - Oryzias latipes (Japanese medaka).
KEGG pathway ola04820
Class: Cellular Processes > Cell motility
